AMP biosynthesis via de novo pathway in Lichenicoccus roseus

Class: Purine metabolism. Proteins placed by automatic annotation (unreviewed entries).

Sub-pathway: AMP from IMP
Step 1 of 2: adenylosuccinate synthase (EC 6.3.4.4). Genes: purA (FE263_17425, A0A5R9J6M8)
  IMP + L-aspartate + GTP = N(6)-(1,2-dicarboxyethyl)-AMP + GDP + phosphate + 2 H(+) [RHEA:15753]
Step 2 of 2: adenylosuccinate lyase (EC 4.3.2.2). Genes: purB (FE263_03030, A0A5R9JIQ2)
  (2S)-2-[5-amino-1-(5-phospho-beta-D-ribosyl)imidazole-4-carboxamido]succinate = 5-amino-1-(5-phospho-beta-D-ribosyl)imidazole-4-carboxamide + fumarate [RHEA:23920]
  N(6)-(1,2-dicarboxyethyl)-AMP = fumarate + AMP [RHEA:16853]
